Pathway: Acarbose and validamycin biosynthesis - Roseovarius pelagicus
KEGG pathway rpel00525
Organism: Roseovarius pelagicus (Prokaryotes > Bacteria > Alphaproteobacteria > Roseovarius)
Projected from a reference pathway through KEGG orthologs, so not all of it need apply to this organism.
Class: Metabolism > Biosynthesis of other secondary metabolites

Reactions:
D-Glucose 1-phosphate => dTDP-glucose. dTTP + D-Glucose 1-phosphate <=> Diphosphate + dTDP-glucose (R02328, EC 2.7.7.24). Catalysed by glucose-1-phosphate thymidylyltransferase: rfbA (N7U68_17520).
dTDP-glucose => dTDP-4-oxo-6-deoxy-D-glucose. dTDP-glucose <=> dTDP-4-oxo-6-deoxy-D-glucose + H2O (R06513, EC 4.2.1.46). Catalysed by dTDP-glucose 4,6-dehydratase: rfbB (N7U68_17530).

Compounds on the reference map, across all species:
D-Glucose 1-phosphate; dTDP-glucose; dTDP-4-amino-4,6-dideoxy-D-glucose; Acarbose; dTDP-4-oxo-6-deoxy-D-glucose; Validamycin A; 2-epi-5-epi-Valiolone; 2-epi-5-epi-Valiolone 7-phosphate; 5-epi-Valiolone 7-phosphate; 5-epi-Valiolone; 2-Keto-5-epi-valiolone; Valienone; Valienone 7-phosphate; Salbostatin; Cetoniacytone A; Validoxylamine A; alpha-D-Sedoheptulopyranose 7-phosphate; Acarbose 7IV-phosphate; 5-epi-Valiolol 7-phosphate; 1-epi-Valienol 7-phosphate; 1,7-Diphospho-1-epi-valienol; NDP-1-epi-valienol 7-phosphate; dTDP-acarviose-7-phosphate; 1-epi-Valienol 1-phosphate; NDP-1-epi-valienol; Salbostatin 6'-phosphate; Validamine 7-phosphate; Validone 7-phosphate; Validoxylamine A 7'-phosphate; 2-Amino-5-epi-valiolone; 2-Aminovalienone; Cetoniacytone B; Validamycin B; Valienol 1-phosphate; GDP-valienol; Valienol 7-phosphate

Related pathways:
Pentose phosphate pathway; Amino sugar and nucleotide sugar metabolism
